# Chromatin organisation > nucleosome remodeling > SWI/SNF chromatin remodeling complexes > plant-specific components > component LUH

Organism: Saccharum spontaneum
Source: MapMan bin assignment (PLAZA 5.0)

Genes assigned to this bin (15):
- Sspon.03G0041930-1C
- Sspon.03G0011700-2B
- Sspon.04G0030800-1P
- Sspon.04G0030800-2D
- Sspon.01G0061070-1D
- Sspon.01G0033840-3C
- Sspon.03G0022030-2D
- Sspon.04G0030800-1C
- Sspon.01G0033840-4D
- Sspon.03G0041930-2D
- Sspon.01G0033840-2B
- Sspon.03G0022030-1A
- Sspon.03G0011690-1A
- Sspon.03G0011690-2B
- Sspon.01G0033840-1A

Identifier: 12.4.1.3.4
Parent bin: Chromatin organisation > nucleosome remodeling > SWI/SNF chromatin remodeling complexes > plant-specific components
